A KEGG organism pathway
Organism: Streptomyces subrutilus (Prokaryotes > Bacteria > Actinomycetota > Streptomyces)
Derived from the reference map by orthology, which does not show that the pathway is active here.

## Reactions
L-Tyrosine <=> 3-(4-Hydroxyphenyl)pyruvate. L-Tyrosine + 2-Oxoglutarate <=> 3-(4-Hydroxyphenyl)pyruvate + L-Glutamate (R00734, EC 2.6.1.1, 2.6.1.9). Catalysed by aspartate aminotransferase: CP968_14220; aspartate aminotransferase: CP968_07050; histidinol-phosphate aminotransferase: hisC (CP968_17250), CP968_24435, CP968_25300.
Prephenate => 3-(4-Hydroxyphenyl)pyruvate. Prephenate + NAD+ <=> 3-(4-Hydroxyphenyl)pyruvate + CO2 + NADH + H+ (R01728, EC 1.3.1.12). Catalysed by prephenate dehydrogenase: CP968_25810.

The pathway described above: Novobiocin biosynthesis - Streptomyces subrutilus
KEGG pathway ssub00401
Class: Metabolism > Biosynthesis of other secondary metabolites
